TAB2
Organism: Homo sapiens
Evidence: text mining, prediction, high-throughput screens or automatic expansion of pathway diagrams; not curated as such by hand
Identifier: Q9NYJ8
Protein name: TGF-beta-activated kinase 1 and MAP3K7-binding protein 2

Text-mined or predicted regulation:
1. IL1A (Interleukin-1 alpha) acts on TAB2 [REACH, Sparser; PMID 28106845, 33469458]
2. ADAM10 (Disintegrin and metalloproteinase domain-containing protein 10) acts on TAB2 [Sparser; PMID 33469458]
3. IL1B (Interleukin-1 beta) acts on TAB2 [REACH, Sparser; PMID 33469458]
4. E2F4 (Transcription factor E2F4) regulates transcription of TAB2 [HTRIdb, PAZAR, DoRothEA confidence D; PMID 17531812]
5. HR (Lysine-specific demethylase hairless) induces transcription of TAB2 [ExTRI; PMID 21918865]
6. NR2C2 (Nuclear receptor subfamily 2 group C member 2) induces transcription of TAB2 [ExTRI; PMID 22167179]
7. Transcription factors without a cited paper, each regulates transcription of TAB2: CEBPA, EGR1, ESR1, ETS1, FOS, GATA2, GATA3, HNF4A, MITF, STAT1, TFAP2C, VDR [PAZAR, DoRothEA confidence D]; CTCF [ARACNe-GTEx, PAZAR, DoRothEA confidence D]; FOXA1 [HOCOMOCO, JASPAR, PAZAR, DoRothEA confidence C]; STAT5B, TCF7, ZBTB33, ZNF740 [ReMap, DoRothEA confidence D]; TP53 [PAZAR, ReMap, DoRothEA confidence B]
8. Phosphorylation at Ser372 by IL1A [REACH, Sparser; PMID 28106845, 33469458]; IL1B [REACH, Sparser; PMID 33469458]; ADAM10 [Sparser; PMID 33469458]
9. Phosphorylation at Ser524 by IL1A [REACH, Sparser; PMID 28106845, 33469458]; IL1B [REACH, Sparser; PMID 33469458]; ADAM10 [Sparser; PMID 33469458]